Purine nucleoside salvage in Bilophila wadsworthia 3_1_6

Class: Purine metabolism. Proteins placed by automatic annotation (unreviewed entries).

Member: purine-nucleoside phosphorylase (EC 2.4.2.1). Genes: HMPREF0179_01538 (E5Y5S5)
  a purine D-ribonucleoside + phosphate = a purine nucleobase + alpha-D-ribose 1-phosphate [RHEA:19805]
